Triacylglycerol biosynthesis in Hanseniaspora uvarum

Class: Glycerolipid metabolism. Proteins placed by automatic annotation (unreviewed entries).

Member: diacylglycerol O-acyltransferase (EC 2.3.1.20). Genes: AWRI3580_g3104 (A0A1E5RK42)
  an acyl-CoA + a 1,2-diacyl-sn-glycerol = a triacyl-sn-glycerol + CoA [RHEA:10868]
